Vesicle trafficking > Golgi-ER retrograde trafficking > vesicle tethering > COG tethering complex > component COG1
Chlamydomonas reinhardtii, MapMan bin assignment (PLAZA 5.0)

Identifier: 22.2.3.1.1
Parent bin: Vesicle trafficking > Golgi-ER retrograde trafficking > vesicle tethering > COG tethering complex

Genes assigned to this bin (1):
- CHLRE_14g628050v5 (uncharacterized protein)
